Paramecium bursaria Chlorella virus 1

Carbohydrate-active enzymes of this genome, by CAZy family (locus or protein name [GenBank protein]).
Taxonomy ID: 10506
Lineage: Viruses; Varidnaviria; Bamfordvirae; Nucleocytoviricota; Megaviricetes; Algavirales; Phycodnaviridae; Chlorovirus; Alphachlorovirus; Chlorovirus vanettense
Glycoside Hydrolases (GH) in 4 proteins; GlycosylTransferases (GT) in 9 proteins; Polysaccharide Lyases (PL) in 2 proteins; Auxiliary Activitys (AA) in 1 proteins; Carbohydrate-Binding Modules (CBM) in 2 proteins

GH16
  β-1,3-glucanase (A94L;PBCV1_A94L) [AAC96462.1]
GH18
  chitinase (A260R;PBCV1_A260R) [AAC96628.1]
GH46
  chitosanase (A292L;PBCV1_A292L) [AAC96660.1]
GT2
  PBCV1_A473L (A473L) [AAC96840.1]
  hyaluronan synthase (Has;A98R;PBCV1_A98R) [AAC96466.1]
  PBCV1_A219/222/226R (A219/222/226R) [BAC84998.1]
  PBCV1_pA111R (A111R/114R) [AAC96479.2]
GT4
  PBCV1_p03 (A546L) [AAC96910.5]
GT114
  β-xylosyltransferase (A075L; a075l) [AAC96443.1]
GTnc
  candidate α-rhamnosyltransferase (A071R) [AAC96439.1]
  A063L [AAC96431.1]
GTnc+GTnc
  modular β-L and α-L-rhamnosyltransferase (a064r;Vp54;PBCV1_A64R) [AAC96432.1]
PL14
  alginate lyase (A215L;PBCV1_A215L) [AAC96583.2]
  alginate lyase (PBCV1_A561L;A561L) [AAC96919.1]
AA15+CBM14
  ORF [AAC96700.2]
CBM2+GH18+GH18
  endochitinase (A181/182R;PBCV1_A181/182R) [AAC96549.2]